ATP-dependent chromatin remodeling - Ciconia boyciana (Oriental stork)
KEGG pathway cboy03082
Organism: Ciconia boyciana (Oriental stork) (Eukaryotes > Animals > Birds > other Neoaves)
Derived from the reference map by orthology, which does not show that the pathway is active here.
Only part of this genome's gene assignments is listed here.
Class: Genetic Information Processing > Chromosome

Genes:
* POLE3 (140661331): DNA polymerase epsilon subunit 3 [K02326; EC 2.7.7.7]
* RUVBL1 (140657915): RuvB-like protein 1 [K04499; EC 5.6.2.4]
* UCHL5 (140654476): ubiquitin carboxyl-terminal hydrolase L5 [K05610; EC 3.4.19.12]
* 140655212: actin beta/gamma 1 [K05692]
* ACTB (140658857): actin beta/gamma 1 [K05692]
* ACTG1 (140660266): actin beta/gamma 1 [K05692]
* HDAC2 (140649058): histone deacetylase 1/2 [K06067; EC 3.5.1.98]
* HDAC1 (140662127): histone deacetylase 1/2 [K06067; EC 3.5.1.98]
* TRRAP (140658859): transformation/transcription domain-associated protein [K08874]
* YY1 (140652641): transcription factor YY [K09201]
* RBBP4 (140662172): histone-binding protein RBBP4 [K10752]
* KAT5 (140660164): histone acetyltransferase HTATIP [K11304; EC 2.3.1.48]
* 140659716: E1A-binding protein p400 [K11320; EC 5.6.2.-]
* 140656851: bromodomain-containing protein 8 [K11321]
* BRD8 (140656944): bromodomain-containing protein 8 [K11321]
* EPC1 (140648499): enhancer of polycomb-like protein [K11322]
* EPC2 (140657554): enhancer of polycomb-like protein [K11322]
* DMAP1 (140654680): DNA methyltransferase 1-associated protein 1 [K11324]
* RUVBL2 (140644696): RuvB-like protein 2 [K11338; EC 5.6.2.3]
* MORF4L1 (140655734): mortality factor 4-like protein 1 [K11339]
* ACTL6A (140653816): actin-like protein 6A [K11340]
* YEATS4 (140652520): YEATS domain-containing protein 4 [K11341]
* MRGBP (140659558): MRG-binding protein [K11343]
* MEAF6 (140662025): chromatin modification-related protein EAF6 [K11344]
* MBD2 (140651506): methyl-CpG-binding domain protein 2 [K11590]
* SMARCA4 (140645201): SWI/SNF-related matrix-associated actin-dependent regulator of chromatin subfamily A member 2/4 [K11647; EC 5.6.2.-]
* 140650456: SWI/SNF-related matrix-associated actin-dependent regulator of chromatin subfamily A member 2/4 [K11647; EC 5.6.2.-]
* SMARCA2 (140650545): SWI/SNF-related matrix-associated actin-dependent regulator of chromatin subfamily A member 2/4 [K11647; EC 5.6.2.-]
* SMARCB1 (140659870): SWI/SNF-related matrix-associated actin-dependent regulator of chromatin subfamily B member 1 [K11648]
* SMARCC2 (140644567): SWI/SNF-related matrix-associated actin-dependent regulator of chromatin subfamily C [K11649]
* SMARCC1 (140648625): SWI/SNF-related matrix-associated actin-dependent regulator of chromatin subfamily C [K11649]
* SMARCD1 (140644523): SWI/SNF-related matrix-associated actin-dependent regulator of chromatin subfamily D [K11650]
* SMARCD3 (140648669): SWI/SNF-related matrix-associated actin-dependent regulator of chromatin subfamily D [K11650]
* SMARCD2 (140662324): SWI/SNF-related matrix-associated actin-dependent regulator of chromatin subfamily D [K11650]
* SMARCE1 (140662536): SWI/SNF-related matrix-associated actin-dependent regulator of chromatin subfamily E member 1 [K11651]
* ACTL6B (140645327): actin-like protein 6B [K11652]
* ARID1B (140649209): AT-rich interactive domain-containing protein 1 [K11653]
* ARID1A (140662000): AT-rich interactive domain-containing protein 1 [K11653]
* SMARCA5 (140651889): SWI/SNF-related matrix-associated actin-dependent regulator of chromatin subfamily A member 5 [K11654; EC 5.6.2.-]
* BAZ1A (140653336): bromodomain adjacent to zinc finger domain protein 1A [K11655]
* CHRAC1 (140647340): chromatin accessibility complex protein 1 [K11656]
* RSF1 (140646623): remodeling and spacing factor 1 [K11657]
* BAZ1B (140661064): bromodomain adjacent to zinc finger domain protein 1B [K11658]
* RBBP7 (140645792): histone-binding protein RBBP7 [K11659]
* MTA3 (140650221): metastasis-associated protein MTA [K11660]
* MTA1 (140654003): metastasis-associated protein MTA [K11660]
* MTA2 (140660216): metastasis-associated protein MTA [K11660]
* SRCAP (140645627): helicase SRCAP/SWR1 [K11661; EC 5.6.2.-]
* ACTR6 (140653724): actin-related protein 6 [K11662]
* ZNHIT1 (140645348): zinc finger HIT domain-containing protein 1 [K11663]
* INO80 (140652841): chromatin-remodeling ATPase INO80 [K11665; EC 5.6.2.-]
* INO80C (140647866): INO80 complex subunit C [K11667]
* INO80D (140657458): INO80 complex subunit D [K11668]
* NFRKB (140661768): nuclear factor related to kappa-B-binding protein [K11671]
* ACTR5 (140659555): actin-related protein 5 [K11672]
* ACTR8 (140658301): actin-related protein 8 [K11673]
* MCRS1 (140644426): microspherule protein 1 [K11674]
* SMARCA1 (140658398): SWI/SNF-related matrix-associated actin-dependent regulator of chromatin subfamily A member 1 [K11727; EC 5.6.2.-]
* PBRM1 (140658007): protein polybromo-1 [K11757]
* ARID2 (140652090): AT-rich interactive domain-containing protein 2 [K11765]
* DPF2 (140660219): zinc finger protein ubi-d4 [K13196]
* BAZ2A (140644565): bromodomain adjacent to zinc finger domain protein 2A [K15224]
* SS18 (140647696): protein SSXT [K15623]
* SS18L1 (140659339): protein SSXT [K15623]
* BRD9 (140648093): bromodomain-containing protein 9 [K22184]
* PHF10 (140649296): BRG1-associated factor 45A [K22197]
* 140645362: zinc finger protein neuro-d4/cer-d4 [K22198]
* DPF3 (140652994): zinc finger protein neuro-d4/cer-d4 [K22198]
* GATAD2A (140643630): transcriptional repressor p66 [K23194]
* GATAD2B (140644050): transcriptional repressor p66 [K23194]
* PHF6 (140658507): PHD finger protein 6 [K23310]
* BCL7A (140659930): B-cell CLL/lymphoma 7 protein [K25605]
* BCL7B (140660946): B-cell CLL/lymphoma 7 protein [K25605]
* BICRA (140645419): BRD4-interacting chromatin-remodeling complex-associated protein [K25612]
* CECR2 (140657216): cat eye syndrome critical region protein 2 [K25830]
* CDK2AP1 (140659801): cyclin-dependent kinase 2-associated protein 1 [K26454]
